MapMan bin: Chromatin organisation > nucleosome remodeling > ISWI chromatin remodeling complexes > shared ATPase component (CHR11/CHR17)
Species: Avicennia marina
Database: MapMan bin assignment (PLAZA 5.0)
Identifier: 12.4.2.1
Parent bin: Chromatin organisation > nucleosome remodeling > ISWI chromatin remodeling complexes

Genes assigned to this bin (2):
- MSTRG.24782
- MSTRG.3944
